MapMan bin: Cell cycle organisation > mitosis and meiosis > meiotic recombination > meiotic double strand break processing > MRE11-RAD50-NBS1 (MRN) complex
Species: Vanilla planifolia
Database: MapMan bin assignment (PLAZA 5.0)
Identifier: 13.3.5.3.1
Parent bin: Cell cycle organisation > mitosis and meiosis > meiotic recombination > meiotic double strand break processing
Child terms with annotated genes: Cell cycle organisation > mitosis and meiosis > meiotic recombination > meiotic double strand break processing > MRE11-RAD50-NBS1 (MRN) complex > component MRE11 (2); Cell cycle organisation > mitosis and meiosis > meiotic recombination > meiotic double strand break processing > MRE11-RAD50-NBS1 (MRN) complex > component RAD50 (1); Cell cycle organisation > mitosis and meiosis > meiotic recombination > meiotic double strand break processing > MRE11-RAD50-NBS1 (MRN) complex > component NBS1 (1)

Cell cycle organisation > mitosis and meiosis > meiotic recombination > meiotic double strand break processing > MRE11-RAD50-NBS1 (MRN) complex > component MRE11 (2):
- HPP92_026561
- HPP92_026534

Cell cycle organisation > mitosis and meiosis > meiotic recombination > meiotic double strand break processing > MRE11-RAD50-NBS1 (MRN) complex > component RAD50 (1):
HPP92_024209

Cell cycle organisation > mitosis and meiosis > meiotic recombination > meiotic double strand break processing > MRE11-RAD50-NBS1 (MRN) complex > component NBS1 (1):
- HPP92_015158
